# Pentose and glucuronate interconversions - Ruminiclostridium cellulolyticum
KEGG pathway cce00040
Organism: Ruminiclostridium cellulolyticum (Prokaryotes > Bacteria > Clostridia > Ruminiclostridium)
The steps and any description are KEGG's general ones. This genome's genes are matched to them by orthology.
Class: Metabolism > Carbohydrate metabolism

## Glucuronate degradation, glucuronate => pyruvate + glyceraldehyde-3P (module M00061, complete in this genome)
1) D-Glucuronate <=> D-Fructuronate (R01482, EC 5.3.1.12). Catalysed by glucuronate isomerase: Ccel_1676, Ccel_0214.
2) D-Fructuronate <=> D-Mannonate. D-Mannonate + NAD+ <=> D-Fructuronate + NADH + H+ (R02454, EC 1.1.1.57). Catalysed by fructuronate reductase: Ccel_0139.
3) D-Mannonate <=> 2-Dehydro-3-deoxy-D-gluconate. D-Mannonate <=> 2-Dehydro-3-deoxy-D-gluconate + H2O (R05606, EC 4.2.1.8). Catalysed by mannonate dehydratase: Ccel_0140, Ccel_1674.
4) 2-Dehydro-3-deoxy-D-gluconate <=> 2-Dehydro-3-deoxy-6-phospho-D-gluconate. ATP + 2-Dehydro-3-deoxy-D-gluconate <=> ADP + 2-Dehydro-3-deoxy-6-phospho-D-gluconate (R01541, EC 2.7.1.45). Catalysed by 2-dehydro-3-deoxygluconokinase: Ccel_1671, Ccel_3191.
5) 2-Dehydro-3-deoxy-6-phospho-D-gluconate <=> Pyruvate + D-Glyceraldehyde 3-phosphate. 2-Dehydro-3-deoxy-6-phospho-D-gluconate <=> D-Glyceraldehyde 3-phosphate + Pyruvate (R05605, EC 4.1.2.14). Catalysed by 2-dehydro-3-deoxyphosphogluconate aldolase / (4S)-4-hydroxy-2-oxoglutarate aldolase: Ccel_1672, Ccel_3192.

## Further reactions
- beta-D-Glucuronoside => D-Glucuronate. H2O + beta-D-Glucuronoside <=> D-Glucuronate + Alcohol (R01478, EC 3.2.1.31). Catalysed by beta-glucuronidase: Ccel_1670.
- D-Glucuronate <=> L-Gulonate. L-Gulonate + NADP+ <=> D-Glucuronate + NADPH + H+ (R01481, EC 1.1.1.2). Catalysed by alcohol dehydrogenase (NADP+): Ccel_1009.
- Xylitol <=> D-Xylulose. Xylitol + NAD+ <=> D-Xylulose + NADH + H+ (R01896, EC 1.1.1.14). Catalysed by L-iditol 2-dehydrogenase: Ccel_2189, Ccel_1029, Ccel_1007, Ccel_1030.
- D-Xylulose <=> D-Xylulose 5-phosphate. ATP + D-Xylulose <=> ADP + D-Xylulose 5-phosphate (R01639, EC 2.7.1.17). Catalysed by xylulokinase: Ccel_1006, Ccel_3431.
- Pectin => Pectate. Pectin + n H2O <=> n Methanol + Pectate (R02362, EC 3.1.1.11). Catalysed by pectinesterase: Ccel_1246.
- D-Glucose 1-phosphate => UDP-glucose. UTP + D-Glucose 1-phosphate <=> Diphosphate + UDP-glucose (R00289, EC 2.7.7.9). Catalysed by UTP--glucose-1-phosphate uridylyltransferase: Ccel_3407.
- D-Galacturonate <=> D-Tagaturonate (R01983, EC 5.3.1.12). Catalysed by glucuronate isomerase: Ccel_1676, Ccel_0214.
- 2-Dehydro-3-deoxy-D-xylonate <=> Pyruvate. 2-Dehydro-3-deoxy-D-xylonate <=> Pyruvate + Glycolaldehyde (R01782, EC 4.1.2.28). Catalysed by 2-dehydro-3-deoxy-D-pentonate aldolase: Ccel_1265.
- D-Xylose <=> D-Xylulose (R01432, EC 5.3.1.5). Catalysed by xylose isomerase: Ccel_3429.
- D-Xylulose <=> D-Lyxose (R01898, EC 5.3.1.15). Catalysed by D-lyxose ketol-isomerase: Ccel_0320.
- Pectate => 4-(4-Deoxy-alpha-D-gluc-4-enuronosyl)-D-galacturonate. Pectate <=> 4-(4-Deoxy-alpha-D-gluc-4-enuronosyl)-D-galacturonate + Pectate (R02361, EC 4.2.2.2). Catalysed by pectate lyase: Ccel_2243.
- D-Ribulose 5-phosphate <=> D-Xylulose 5-phosphate (R01529, EC 5.1.3.1). Catalysed by ribulose-phosphate 3-epimerase: Ccel_1537.
- D-Ribulose 1-phosphate <=> Glycerone phosphate + Glycolaldehyde (R12696, EC 4.1.2.17). Catalysed by L-fuculose-phosphate aldolase: Ccel_1290.
- L-Arabinose <=> L-Ribulose (R01761, EC 5.3.1.4). Catalysed by L-arabinose isomerase: Ccel_1033.
- L-Ribulose 5-phosphate <=> D-Xylulose 5-phosphate (R05850, EC 5.1.3.4). Catalysed by L-ribulose-5-phosphate 4-epimerase: Ccel_3467.

## Modules complete in this genome
- Glucuronate degradation, glucuronate => pyruvate + glyceraldehyde-3P (M00061)
